MapMan bin: Protein translocation > chloroplast > outer envelope TOC translocation system > receptor GTPase (Toc90/120/132/159)
Species: Sequoiadendron giganteum
Database: MapMan bin assignment (PLAZA 5.0)
Identifier: 23.1.2.2
Parent bin: Protein translocation > chloroplast > outer envelope TOC translocation system

Genes assigned to this bin (4):
SEGI_19187, SEGI_34328, SEGI_03318, SEGI_06442
